RNA biosynthesis > transcriptional regulation > bZIP  transcription factor superfamily
Helianthus annuus, MapMan bin assignment (PLAZA 5.0)

Identifier: 15.5.4
Parent bin: RNA biosynthesis > transcriptional regulation
Child terms with annotated genes: RNA biosynthesis > transcriptional regulation > bZIP  transcription factor superfamily > transcription factor (bZIP) (97); RNA biosynthesis > transcriptional regulation > bZIP  transcription factor superfamily > transcription factor (DOG) (22); RNA biosynthesis > transcriptional regulation > bZIP  transcription factor superfamily > transcription factor (HY5) (2); RNA biosynthesis > transcriptional regulation > bZIP  transcription factor superfamily > TGA transcription factor activity (17)

RNA biosynthesis > transcriptional regulation > bZIP  transcription factor superfamily > transcription factor (bZIP) (97):
HanXRQChr01g0000781, HanXRQChr01g0023491, HanXRQChr01g0029831, HanXRQChr01g0029961, HanXRQChr02g0039501, HanXRQChr02g0051461, HanXRQChr02g0053591, HanXRQChr03g0061511, HanXRQChr03g0065261, HanXRQChr03g0069071, HanXRQChr03g0070551, HanXRQChr03g0071001, HanXRQChr03g0073411, HanXRQChr03g0074821, HanXRQChr03g0081421, HanXRQChr03g0081571, HanXRQChr03g0082851, HanXRQChr04g0103511, HanXRQChr04g0104571, HanXRQChr04g0106071, HanXRQChr04g0108981, HanXRQChr04g0120731, HanXRQChr04g0125451, HanXRQChr04g0127851, HanXRQChr05g0133741,
HanXRQChr05g0159481, HanXRQChr05g0161581, HanXRQChr06g0168171, HanXRQChr06g0181281, HanXRQChr06g0185341, HanXRQChr07g0189251, HanXRQChr07g0199191, HanXRQChr07g0203701, HanXRQChr08g0221531, HanXRQChr08g0229931, HanXRQChr09g0242751, HanXRQChr09g0255311, HanXRQChr09g0257911, HanXRQChr09g0258861, HanXRQChr09g0261991, HanXRQChr09g0263241, HanXRQChr09g0267551, HanXRQChr09g0269581, HanXRQChr10g0279081, HanXRQChr10g0291921, HanXRQChr10g0293101, HanXRQChr10g0293131, HanXRQChr10g0300731, HanXRQChr10g0305011, HanXRQChr11g0320331,
HanXRQChr11g0322101, HanXRQChr11g0323011, HanXRQChr11g0323821, HanXRQChr11g0324881, HanXRQChr11g0331351, HanXRQChr11g0337451, HanXRQChr11g0338871, HanXRQChr11g0340061, HanXRQChr12g0364561, HanXRQChr12g0376231, HanXRQChr12g0376421, HanXRQChr12g0380111, HanXRQChr12g0381601, HanXRQChr13g0388001, HanXRQChr13g0391241, HanXRQChr13g0397091, HanXRQChr13g0397661, HanXRQChr13g0406441, HanXRQChr13g0412021, HanXRQChr13g0412591, HanXRQChr14g0427941, HanXRQChr14g0443951, HanXRQChr14g0445391, HanXRQChr15g0475641, HanXRQChr15g0475651,
HanXRQChr15g0478361, HanXRQChr15g0486601, HanXRQChr15g0487141, HanXRQChr15g0489891, HanXRQChr16g0501471, HanXRQChr16g0505441, HanXRQChr16g0518951, HanXRQChr16g0525521, HanXRQChr16g0528301, HanXRQChr16g0531171, HanXRQChr17g0537931, HanXRQChr17g0544221, HanXRQChr17g0544331, HanXRQChr17g0545711, HanXRQChr17g0546681, HanXRQChr17g0550771, HanXRQChr17g0551161, HanXRQChr17g0556461, HanXRQChr17g0560471, HanXRQChr17g0562621, HanXRQChr17g0563711, HanXRQChr17g0568691

RNA biosynthesis > transcriptional regulation > bZIP  transcription factor superfamily > transcription factor (DOG) (22):
- HanXRQChr15g0476191
- HanXRQChr04g0119221
- HanXRQChr13g0388691
- HanXRQChr15g0476251
- HanXRQChr06g0183741
- HanXRQChr04g0106811
- HanXRQChr04g0106761
- HanXRQChr09g0243321
- HanXRQChr15g0468961
- HanXRQChr04g0106831
- HanXRQChr07g0203321
- HanXRQChr04g0106791
- HanXRQChr04g0116961
- HanXRQChr12g0380481
- HanXRQChr04g0106771
- HanXRQChr15g0468941
- HanXRQChr07g0203231
- HanXRQChr01g0017071
- HanXRQChr15g0464061
- HanXRQChr11g0330981
- HanXRQChr13g0389491
- HanXRQChr01g0017081

RNA biosynthesis > transcriptional regulation > bZIP  transcription factor superfamily > transcription factor (HY5) (2):
- HanXRQChr02g0050461
- HanXRQChr13g0403431

RNA biosynthesis > transcriptional regulation > bZIP  transcription factor superfamily > TGA transcription factor activity (17):
- HanXRQChr02g0043731
- HanXRQChr02g0054761
- HanXRQChr04g0110151
- HanXRQChr05g0141291
- HanXRQChr05g0162271
- HanXRQChr06g0182531
- HanXRQChr07g0198391
- HanXRQChr09g0254651
- HanXRQChr10g0298231
- HanXRQChr11g0320391
- HanXRQChr11g0325771
- HanXRQChr12g0381241
- HanXRQChr13g0388281
- HanXRQChr13g0397271
- HanXRQChr14g0432501
- HanXRQChr15g0495951
- HanXRQChr17g0552221
